# alpha-Linolenic acid metabolism - Mycobacterium canettii CIPT 140070017
KEGG pathway mcz00592
Organism: Mycobacterium canettii CIPT 140070017 (Prokaryotes > Bacteria > Actinomycetota > Mycobacterium)
Genes are placed on KEGG's reference pathway by orthology. The organism may not use every step.
Class: Metabolism > Lipid metabolism

## Reactions
* 3-Oxo-OPC8-CoA => OPC6-CoA. OPC6-CoA + Acetyl-CoA <=> CoA + 3-Oxo-OPC8-CoA (R07891, EC 2.3.1.16). Catalysed by acetyl-CoA acyltransferase: fadA (BN45_100041), fadA (BN45_100051), ltp (BN45_51178).
* 3-Oxo-OPC6-CoA => OPC4-CoA. OPC4-CoA + Acetyl-CoA <=> CoA + 3-Oxo-OPC6-CoA (R07895, EC 2.3.1.16). Catalysed by acetyl-CoA acyltransferase: fadA, ltp.
* 3-Oxo-OPC4-CoA => (+)-7-Isojasmonic acid CoA. (+)-7-Isojasmonic acid CoA + Acetyl-CoA <=> CoA + 3-Oxo-OPC4-CoA (R07899, EC 2.3.1.16). Catalysed by acetyl-CoA acyltransferase: fadA, ltp.
